Organism: Thermus thermamylovorans. Proteins placed by automatic annotation (unreviewed entries).

Member: trehalose-phosphatase (EC 3.1.3.12). Genes: otsB (ETP66_07595, A0A4Q9B511)
  alpha,alpha-trehalose 6-phosphate + H2O = alpha,alpha-trehalose + phosphate [RHEA:23420]

Pathway: trehalose biosynthesis (glycan biosynthesis) in Thermus thermamylovorans.
